Pathway: Integrin signaling - Acinonyx jubatus (cheetah)
KEGG pathway aju04518
Organism: Acinonyx jubatus (cheetah) (Eukaryotes > Animals > Mammals > Carnivora)
Genes are placed on KEGG's reference pathway by orthology. The organism may not use every step.

Interactions and regulation (reference wiring, genes placed by orthology):
* Key: -> activation, -| inhibition, => induced expression, =| repressed expression, --- binding, -+- dissociation, ..> indirect effect, -/- lost interaction, ... state change.
* LAMC3 group (LAMC3, LAMB4, LAMA2, LAMA1, LAMA5, LAMA3, LAMA4, LAMB1, LAMB2, LAMB3, LAMC1, LAMC2) -> the complex of ITGB1 + ITGA3
* VCAM1 -> the complex of ITGA9 + ITGB1
* FN1 -> the complex of ITGB1 + ITGA5
* FN1 -> the complex of ITGAV + ITGB1
* COL1A2 group (COL1A2, COL1A1, COL2A1, COL4A6, COL4A5, COL4A3, COL4A4, COL4A2, COL4A1, COL6A3, COL6A6, COL6A5, COL6A1, COL6A2, 106971588 [COL6A]) -> the complex of ITGB1 + ITGA1
* LAMC3 group -> the complex of ITGB1 + ITGA1
* COL1A2 group -> the complex of ITGA2 + ITGB1
* LAMC3 group -> the complex of ITGA2 + ITGB1
* CHAD -> the complex of ITGA2 + ITGB1
* RELN -> the complex of ITGB1 + ITGA3
* COMP group (COMP, THBS4, THBS2, THBS3, THBS1) -> the complex of ITGB1 + ITGA3
* LAMC3 group -> the complex of ITGB1 + ITGA6
* SPP1 -> the complex of ITGA9 + ITGB1
* TNN/TNC -> the complex of ITGA9 + ITGB1
* VCAM1 -> the complex of ITGB1 + ITGA4
* MADCAM1 -> the complex of ITGB1 + ITGA4
* CDH1 -> the complex of ITGAE + ITGB7
* ICAM1/ICAM2/ICAM3 -> the complex of ITGAL + ITGB2
* 106975430 [C3]/128314961 [C3]/128314963 [C3] -> the complex of ITGAM + ITGB2
* ICAM1 -> the complex of ITGAM + ITGB2
* FGA/FGB/FGG -> the complex of ITGAM + ITGB2
* FN1 -> the complex of ITGA8 + ITGB1
* VTN -> the complex of ITGA8 + ITGB1
* TNN/TNC -> the complex of ITGA8 + ITGB1
* FBN1 -> the complex of ITGB1 + ITGA5
* DSPP -> the complex of ITGB1 + ITGA5
* SPP1 -> the complex of ITGB1 + ITGA5
* COMP group -> the complex of ITGB1 + ITGA5
* SPP1 -> the complex of ITGAV + ITGB1
* VTN -> the complex of ITGAV + ITGB1
* VTN -> the complex of ITGAV + ITGB3
* FN1 -> the complex of ITGAV + ITGB3
* VWF -> the complex of ITGAV + ITGB3
* SPP1 -> the complex of ITGAV + ITGB3
* COL1A2 group -> the complex of ITGA10 + ITGB1
* COL1A2 group -> the complex of ITGA11 + ITGB1
* LAMC3 group -> the complex of ITGB1 + ITGA7
* LAMC3 group -> the complex of ITGA6 + ITGB4
* FN1 -> the complex of ITGA4 + ITGB7
* FN1 -> the complex of ITGB1 + ITGA4
* SPP1 -> the complex of ITGB1 + ITGA4
* COMP group -> the complex of ITGB1 + ITGA4
* MADCAM1 -> the complex of ITGA4 + ITGB7
* VCAM1 -> the complex of ITGA4 + ITGB7
* 106975430 [C3]/128314961 [C3]/128314963 [C3] -> the complex of ITGAX + ITGB2
* ICAM1 -> the complex of ITGAX + ITGB2
* FGA/FGB/FGG -> the complex of ITGAX + ITGB2
* ICAM3 -> the complex of ITGAD + ITGB2
* VCAM1 -> the complex of ITGAD + ITGB2
* FGA/FGB/FGG -> the complex of ITGAD + ITGB2
* the complex of NPNT + FREM2 + FRAS1 -> the complex of ITGA8 + ITGB1
* FN1 -> the complex of ITGA2B + ITGB3
* VWF -> the complex of ITGA2B + ITGB3
* COMP group -> the complex of ITGA2B + ITGB3
* FGA/FGB/FGG -> the complex of ITGA2B + ITGB3
* COMP group -> the complex of ITGAV + ITGB3
* VTN -> the complex of ITGAV + ITGB5
* IBSP -> the complex of ITGAV + ITGB5
* SPP1 -> the complex of ITGAV + ITGB5
* DMP1 -> the complex of ITGAV + ITGB3
* FGA/FGB/FGG -> the complex of ITGAV + ITGB3
* TGFB1 -> the complex of ITGAV + ITGB5
* SPP1 -> the complex of ITGA4 + ITGB7
* FN1 -> the complex of ITGAD + ITGB2
* VTN -> the complex of ITGA2B + ITGB3
* FN1 -> the complex of ITGB6 + ITGAV
* TNN/TNC -> the complex of ITGB6 + ITGAV
* FN1 -> the complex of ITGB8 + ITGAV
* DSPP -> the complex of ITGB6 + ITGAV
* TGFB1 -> the complex of ITGB6 + ITGAV
* TGFB1 -> the complex of ITGB8 + ITGAV
* CHAD group (LAMC3, CHAD, COL1A2, COL1A1, COL2A1, COL4A6, COL4A5, COL4A3, COL4A4, COL4A2, COL4A1, COL6A3, COL6A6, COL6A5, COL6A1, COL6A2, COMP, THBS4, THBS2, THBS3, FREM2, DMP1, DSPP, FBN1, FGA, FGB, FGG, LAMB4, FN1, NPNT, LAMA2, LAMA1, TNN, TNC, IBSP, ICAM1, ICAM2, ICAM3, LAMA5, LAMA3, LAMA4, LAMB1, LAMB2, LAMB3, LAMC1, LAMC2, RELN, SPP1, TGFB1, THBS1, VCAM1, VTN, VWF, FRAS1, MADCAM1, CDH1, 106971588 [COL6A], 106975430 [C3], 128314961 [C3], 128314963 [C3]) -> the complex of ITGB1 group (ITGB1, ITGB2, ITGB3, ITGB4, ITGB5, ITGB6, ITGB7, ITGB8) + ITGA11 group (ITGA11, ITGA6, ITGA1, ITGA2, ITGA2B, ITGA3, ITGA4, ITGA5, ITGA7, ITGA9, ITGAD, ITGAE, ITGAL, ITGAM, ITGAV, ITGAX, ITGA10, ITGA8)
* the complex of ITGB1 group + ITGA11 group -> FLNA/FLNB; TLN1/TLN2; VCL; PXN; ACTN1/ACTN4; FERMT2/FERMT1/FERMT3; the complex of PARVG/PARVB/PARVA + ILK; PTK2; SRC
* PXN -> ACTB/ACTG1
* VCL -> ACTB/ACTG1
* TLN1/TLN2 -> ACTB/ACTG1
* FLNA/FLNB -> ACTB/ACTG1
* the complex of PARVG/PARVB/PARVA + ILK -> ACTB/ACTG1; ARHGEF6
* ARHGEF6 -> RAC1/RAC2/RAC3; CDC42/106972835 [CDC42]
* CDC42/106972835 [CDC42] -> ACTB/ACTG1 (indirect effect)
* RAC1/RAC2/RAC3 -> ACTB/ACTG1 (indirect effect)
* ACTN1/ACTN4 -> ACTB/ACTG1
* SRC -> PIK3R2 group (PIK3R2, PIK3R3, PIK3R1, PIK3CA, PIK3CB, PIK3CD)
* PIK3R2 group -> AKT3/AKT2/AKT1 (indirect effect)
* AKT3/AKT2/AKT1 -> MTOR (phosphorylation)
* PTK2 -> PIK3R2 group
* ILK -| GSK3B (phosphorylation)
* ILK -> AKT3/AKT2/AKT1 (phosphorylation)
* GSK3B -| CTNNB1 (phosphorylation)
* CTNNB1 -> CCND1/CCND2/CCND3 (indirect effect)
* EGF group (EGF, VEGFD, VEGFC, HGF, IGF1, PDGFA, PDGFB, PGF, PDGFC, PDGFD, VEGFA, VEGFB) -> EGFR group (EGFR, ERBB2, FLT1, FLT4, IGF1R, KDR, MET, PDGFRA, PDGFRB)
* EGFR group --- NCK2

Genes:
* PIK3CA (106973880): phosphatidylinositol 4,5-bisphosphate 3-kinase catalytic subunit alpha isoform [K00922; EC 2.7.1.153]
* PIK3CB (106984265): phosphatidylinositol 4,5-bisphosphate 3-kinase catalytic subunit beta isoform isoform X1 [K00922; EC 2.7.1.153]
* PIK3CD (106984896): phosphatidylinositol 4,5-bisphosphate 3-kinase catalytic subunit delta isoform isoform X1 [K00922; EC 2.7.1.153]
* CTNNB1 (106966666): catenin beta 1 [K02105]
* PIK3R2 (106969150): phosphatidylinositol 3-kinase regulatory subunit beta [K02649]
* PIK3R3 (106973297): LOW QUALITY PROTEIN: phosphatidylinositol 3-kinase regulatory subunit gamma [K02649]
* PIK3R1 (106976917): phosphatidylinositol 3-kinase regulatory subunit alpha isoform X2 [K02649]
* GSK3B (106968274): glycogen synthase kinase-3 beta isoform X2 [K03083; EC 2.7.11.26]
* VWF (106965451): von Willebrand factor [K03900]
* FGA (106982472): fibrinogen alpha chain [K03903]
* FGB (106982473): fibrinogen beta chain [K03904]
* FGG (106982471): fibrinogen gamma chain [K03905]
* 106975430: complement C3 [K03990]
* 128314961: complement C3-like [K03990]
* 128314963: complement C3-like isoform X1 [K03990]
* EGF (106983657): epidermal growth factor [K04357]
* PDGFA (106966514): platelet-derived growth factor subunit A [K04359]
* EGFR (106976977): epidermal growth factor receptor isoform X1 [K04361; EC 2.7.10.1]
* PDGFRA (106983998): platelet-derived growth factor receptor alpha [K04363; EC 2.7.10.1]
* RAC1 (106982604): ras-related C3 botulinum toxin substrate 1 isoform X2 [K04392]
* 106972835: cell division control protein 42 homolog [K04393]
* CDC42 (106977652): cell division control protein 42 homolog isoform X1 [K04393]
* FLNA (106989714): filamin-A isoform X1 [K04437]
* AKT3 (106975558): RAC-gamma serine/threonine-protein kinase isoform X2 [K04456; EC 2.7.11.1]
* AKT2 (106979622): RAC-beta serine/threonine-protein kinase isoform X1 [K04456; EC 2.7.11.1]
* AKT1 (106985046): RAC-alpha serine/threonine-protein kinase [K04456; EC 2.7.11.1]
* CCND1 (106971167): G1/S-specific cyclin-D1 [K04503]
* COMP (106969137): cartilage oligomeric matrix protein [K04659]
* THBS4 (106972141): thrombospondin-4 [K04659]
* THBS2 (106978641): thrombospondin-2 [K04659]
* THBS3 (106981523): thrombospondin-3 isoform X1 [K04659]
* ERBB2 (106980462): receptor tyrosine-protein kinase erbB-2 isoform X1 [K05083; EC 2.7.10.1]
* IGF1R (106975144): insulin-like growth factor 1 receptor isoform X1 [K05087; EC 2.7.10.1]
* PDGFRB (106985388): platelet-derived growth factor receptor beta isoform X1 [K05089; EC 2.7.10.1]
* FLT1 (106985536): vascular endothelial growth factor receptor 1 [K05096; EC 2.7.10.1]
* FLT4 (106970218): vascular endothelial growth factor receptor 3 isoform X1 [K05097; EC 2.7.10.1]
* KDR (106983987): vascular endothelial growth factor receptor 2 [K05098; EC 2.7.10.1]
* MET (106970667): hepatocyte growth factor receptor isoform X2 [K05099; EC 2.7.10.1]
* VEGFA (106974016): vascular endothelial growth factor A [K05448]
* VEGFD (106974232): vascular endothelial growth factor C/D [K05449]
* VEGFC (106976756): vascular endothelial growth factor C/D [K05449]
* PDGFC (106974876): platelet derived growth factor C/D [K05450]
* PDGFD (106976474): platelet derived growth factor C/D [K05450]
* IGF1 (106971906): insulin-like growth factor 1 [K05459]
* HGF (106975661): hepatocyte growth factor [K05460]
* LAMC1 (106966784): laminin, gamma 1 [K05635]
* LAMB1 (106980652): laminin, beta 1 [K05636]
* LAMA2 (106975487): laminin, alpha 1/2 [K05637]
* LAMA1 (106984540): laminin, alpha 1/2 [K05637]
* CDH1 (106972406): cadherin-1 [K05689]
* ACTB (106984514): actin, cytoplasmic 1 [K05692]
* ACTG1 (106987399): actin, cytoplasmic 2 [K05692]
* ACTN1 (106971540): alpha-actinin-1 isoform X1 [K05699]
* ACTN4 (106980245): alpha-actinin-4 isoform X5 [K05699]
* VCL (106970987): vinculin isoform X4 [K05700]
* SRC (106974507): proto-oncogene tyrosine-protein kinase Src isoform X1 [K05704; EC 2.7.10.2]
* FN1 (106970125): fibronectin isoform X1 [K05717]
* ITGAL (106979092): integrin alpha-L isoform X3 [K05718]
* ITGB1 (106967340): integrin beta-1 isoform X1 [K05719]
* PTK2 (106984404): focal adhesion kinase 1 isoform X6 [K05725; EC 2.7.10.2]
* ARHGEF6 (106967446): rho guanine nucleotide exchange factor 6 isoform X2 [K05729]
* PXN (106971693): paxillin [K05760]
* COL1A2 (106969999): collagen type I alpha [K06236]
* COL1A1 (106985166): collagen type I alpha [K06236]
* COL4A6 (106967336): collagen alpha-6(IV) chain isoform X1 [K06237]
* COL4A5 (106967337): collagen alpha-5(IV) chain isoform X1 [K06237]
* COL4A3 (106972295): collagen alpha-3(IV) chain isoform X3 [K06237]
* COL4A4 (106972327): collagen alpha-4(IV) chain isoform X1 [K06237]
* COL4A2 (106986354): collagen alpha-2(IV) chain [K06237]
* COL4A1 (106986355): collagen alpha-1(IV) chain isoform X2 [K06237]
* COL6A3 (106968414): collagen alpha-3(VI) chain isoform X1 [K06238]
* COL6A6 (106971585): collagen alpha-6(VI) chain [K06238]
* COL6A5 (106971586): collagen alpha-5(VI) chain [K06238]
* 106971588: collagen alpha-4(VI) chain-like isoform X1 [K06238]
* COL6A1 (106987515): collagen alpha-1(VI) chain [K06238]
* COL6A2 (106987516): collagen alpha-2(VI) chain isoform X1 [K06238]
* LAMA5 (106969907): laminin subunit alpha-5 [K06240]
* LAMA3 (106978465): laminin subunit alpha-3 isoform X3 [K06240]
* LAMA4 (106968914): laminin, alpha 4 [K06241]
* LAMB2 (106979235): laminin, beta 2 [K06243]
* LAMB3 (106981781): laminin, beta 3 [K06244]
* LAMB4 (106980651): laminin, beta 4 [K06245]
* LAMC2 (106975912): laminin, gamma 2 [K06246]
* LAMC3 (106985338): laminin, gamma 3 [K06247]
* CHAD (106985152): chondroadherin [K06248]
* RELN (106972717): reelin [K06249; EC 3.4.21.-]
* SPP1 (106976213): osteopontin isoform X1 [K06250]
* VTN (106983254): vitronectin [K06251]
* TNN (106968316): tenascin-N isoform X1 [K06252]
* TNC (106978587): tenascin isoform X1 [K06252]
* IBSP (106970767): integrin binding sialoprotein [K06253]
* TLN1 (106981260): talin-1 isoform X1 [K06271]
* TLN2 (106986407): talin-2 isoform X1 [K06271]
* ILK (106981151): integrin-linked protein kinase isoform X2 [K06272; EC 2.7.11.1]
* PARVG (106967280): gamma-parvin isoform X1 [K06275]
* PARVB (106967307): beta-parvin isoform X1 [K06275]
* PARVA (106971842): alpha-parvin isoform X1 [K06275]
* ITGAM (106979120): integrin alpha-M isoform X1 [K06461]
* ITGAX (106979122): integrin alpha-X isoform X1 [K06462]
* ITGB2 (106985666): integrin beta-2 [K06464]
* ITGA2B (106974321): integrin alpha-IIb [K06476]
* ITGA1 (106976294): integrin alpha-1 isoform X2 [K06480]
* ITGA2 (106976293): integrin alpha-2 isoform X1 [K06481]
* ITGA3 (106985164): integrin alpha-3 isoform X1 [K06482]
* ITGA4 (106988793): integrin alpha-4 [K06483]
* ITGA5 (106989320): integrin alpha-5 [K06484]
* ITGA6 (106987915): integrin alpha-6 isoform X1 [K06485]
* ICAM3 (106980311): intercellular adhesion molecule 3 [K06486]
* ITGAV (106976526): integrin alpha-V [K06487]
* ICAM1 (106980319): intercellular adhesion molecule 1 isoform X1 [K06490]
* ITGB3 (106988847): integrin beta-3 [K06493]
* ICAM2 (106978698): intercellular adhesion molecule 2 isoform X1 [K06523]
* ITGAE (106987365): integrin alpha-E isoform X2 [K06524]
* ITGB4 (106987780): integrin beta-4 isoform X1 [K06525]
* VCAM1 (106976416): vascular cell adhesion protein 1 isoform X1 [K06527]
* ITGA7 (106986862): integrin alpha-7 isoform X1 [K06583]
* ITGA8 (106970995): integrin alpha-8 [K06584]
* ITGA9 (106966687): integrin alpha-9 isoform X1 [K06585]
* ITGA10 (106986064): integrin alpha-10 isoform X1 [K06586]
* ITGA11 (106980726): integrin alpha-11 isoform X1 [K06587]
* ITGB5 (106984073): integrin beta-5 [K06588]
* ITGB6 (106984682): integrin beta-6 isoform X1 [K06589]
* ITGB7 (106986437): integrin beta-7 [K06590]
* ITGB8 (106982217): integrin beta-8 [K06591]
* ITGAD (106979123): integrin alpha-D isoform X1 [K06594]
* MADCAM1 (106978110): mucosal addressin cell adhesion molecule 1 isoform X1 [K06779]
* NPNT (106966497): nephronectin [K06824]
* FBN1 (106967216): fibrillin 1 [K06825]
* MTOR (106984907): serine/threonine-protein kinase mTOR isoform X2 [K07203; EC 2.7.11.1]
* RAC2 (106981077): Ras-related C3 botulinum toxin substrate 2 [K07860]
* RAC3 (106986311): Ras-related C3 botulinum toxin substrate 3 [K07861]
* CCND2 (106965383): G1/S-specific cyclin-D2 [K10151]
* CCND3 (106974052): G1/S-specific cyclin-D3 [K10152]
* TGFB1 (106987682): transforming growth factor beta-1 [K13375]
* THBS1 (106979757): thrombospondin-1 [K16857]
* VEGFB (113597217): vascular endothelial growth factor B [K16858]
* PGF (106974417): placenta growth factor [K16859]
* FERMT1 (106976436): kindlin 1 [K17082]
* FERMT2 (106981960): kindlin 2 [K17083]
* FERMT3 (106981696): fermitin family homolog 3 [K17084]
* PDGFB (106981002): platelet-derived growth factor subunit B [K17386]
* COL2A1 (106969351): collagen type II alpha [K19719]
* NCK2 (106977958): NCK adaptor protein 2 [K19862]
* DMP1 (106970778): dentin matrix acidic phosphoprotein 1 [K23328]
* FRAS1 (106976905): extracelluar matrix protein FRAS1 [K23379]
* FREM2 (106973817): FRAS1-related extracellular matrix protein 2 isoform X1 [K23380]
* DSPP (106970725): dentin sialophosphoprotein [K23573]
* FLNB (106968844): filamin-B [K27392]
